A KEGG organism pathway
Organism: Anas acuta (northern pintail) (Eukaryotes > Animals > Birds > Anseriformes)
Derived from the reference map by orthology, which does not show that the pathway is active here.
Only part of this genome's gene assignments is listed here.

## Genes
PIKFYVE (137858334): 1-phosphatidylinositol-3-phosphate 5-kinase [K00921; EC 2.7.1.150]
LIPA (137859249): lysosomal acid lipase/cholesteryl ester hydrolase [K01052; EC 3.1.1.13]
PPT1 (137842939): palmitoyl-protein thioesterase [K01074; EC 3.1.2.22]
NAGPA (137865116): N-acetylglucosamine-1-phosphodiester alpha-N-acetylglucosaminidase [K01125; EC 3.1.4.45]
GALNS (137862174): N-acetylgalactosamine-6-sulfatase [K01132; EC 3.1.6.4]
ARSA (137850008): arylsulfatase A [K01134; EC 3.1.6.8]
ARSB (137848145): arylsulfatase B [K01135; EC 3.1.6.12]
IDS (137863843): iduronate 2-sulfatase [K01136; EC 3.1.6.13]
GNS (137849562): N-acetylglucosamine-6-sulfatase [K01137; EC 3.1.6.14]
DNASE2B (137860390): deoxyribonuclease II [K01158; EC 3.1.22.1]
GLA (137863451): alpha-galactosidase [K01189; EC 3.2.1.22]
MANBA (137856446): beta-mannosidase [K01192; EC 3.2.1.25]
GUSB (137842081): beta-glucuronidase [K01195; EC 3.2.1.31]
SPAM1 (137849714): hyaluronoglucosaminidase [K01197; EC 3.2.1.35]
HYAL4 (137849793): hyaluronoglucosaminidase [K01197; EC 3.2.1.35]
137850314: hyaluronoglucosaminidase [K01197; EC 3.2.1.35]
HYAL2 (137862557): hyaluronoglucosaminidase [K01197; EC 3.2.1.35]
HYAL1 (137862558): hyaluronoglucosaminidase [K01197; EC 3.2.1.35]
HYAL3 (137862716): hyaluronoglucosaminidase [K01197; EC 3.2.1.35]
GALC (137857008): galactosylceramidase [K01202; EC 3.2.1.46]
NAGLU (137844549): alpha-N-acetylglucosaminidase [K01205; EC 3.2.1.50]
FUCA1 (137842890): alpha-L-fucosidase [K01206; EC 3.2.1.51]
FUCA2 (137854150): alpha-L-fucosidase [K01206; EC 3.2.1.51]
IDUA (137847984): L-iduronidase [K01217; EC 3.2.1.76]
CTSC (137848756): cathepsin C [K01275; EC 3.4.14.1]
TPP1 (137850568): tripeptidyl-peptidase I [K01279; EC 3.4.14.9]
CTSB (137854912): cathepsin B [K01363; EC 3.4.22.1]
137845102: cathepsin L [K01365; EC 3.4.22.15]
CTSL (137847915): cathepsin L [K01365; EC 3.4.22.15]
CTSH (137863171): cathepsin H [K01366; EC 3.4.22.16]
CTSS (137845544): cathepsin S [K01368; EC 3.4.22.27]
LGMN (137856967): legumain [K01369; EC 3.4.22.34]
CTSK (137845542): cathepsin K [K01371; EC 3.4.22.38]
CTSD (137857198): cathepsin D [K01379; EC 3.4.23.5]
CTSE (137844129): cathepsin E [K01382; EC 3.4.23.34]
137849518: cathepsin E [K01382; EC 3.4.23.34]
AGA (137856202): N4-(beta-N-acetylglucosaminyl)-L-asparaginase [K01444; EC 3.5.1.26]
SGSH (137841784): N-sulfoglucosamine sulfohydrolase [K01565; EC 3.10.1.1]
ATP6V1H (137851082): V-type H+-transporting ATPase subunit H [K02144]
137845444: V-type H+-transporting ATPase subunit A [K02145; EC 7.1.2.2]
ATP6V1A (137864502): V-type H+-transporting ATPase subunit A [K02145; EC 7.1.2.2]
ATP6V0D2 (137851255): V-type H+-transporting ATPase subunit d [K02146]
ATP6V0D1 (137862084): V-type H+-transporting ATPase subunit d [K02146]
ATP6V1B2 (137845228): V-type H+-transporting ATPase subunit B [K02147]
ATP6V1B1 (137855378): V-type H+-transporting ATPase subunit B [K02147]
ATP6V1C1 (137851371): V-type H+-transporting ATPase subunit C [K02148]
ATP6V1C2 (137854758): V-type H+-transporting ATPase subunit C [K02148]
ATP6V1D (137857556): V-type H+-transporting ATPase subunit D [K02149]
ATP6V1E1 (137844251): V-type H+-transporting ATPase subunit E [K02150]
137849244: V-type H+-transporting ATPase subunit F [K02151]
ATP6V1G1 (137842789): V-type H+-transporting ATPase subunit G [K02152]
ATP6V1G3 (137860168): V-type H+-transporting ATPase subunit G [K02152]
ATP6V0E2 (137859279): V-type H+-transporting ATPase subunit e [K02153]
ATP6V0E1 (137864491): V-type H+-transporting ATPase subunit e [K02153]
ATP6V0A2 (137841431): V-type H+-transporting ATPase subunit a [K02154]
ATP6V0A1 (137844321): V-type H+-transporting ATPase subunit a [K02154]
ATP6V0A4 (137845985): V-type H+-transporting ATPase subunit a [K02154]
TCIRG1 (137858068): V-type H+-transporting ATPase subunit a [K02154]
ATP6V0C (137864789): V-type H+-transporting ATPase 16kDa proteolipid subunit [K02155]
ATP6V0B (137860114): V-type H+-transporting ATPase 21kDa proteolipid subunit [K03661]
ATP6AP1 (137849706): V-type H+-transporting ATPase S1 subunit [K03662]
LAMTOR3 (137856436): ragulator complex protein LAMTOR3 [K04370]
CLTB (137864289): clathrin light chain B [K04645]
CLTCL1 (137841474): clathrin heavy chain [K04646]
CLTC (137842362): clathrin heavy chain [K04646]
MCOLN1 (137846488): mucolipin 1 [K04992]
MCOLN2 (137860323): mucolipin 2 [K04993]
CLCN7 (137864919): chloride channel 7 [K05016]
TLR3 (137856249): toll-like receptor 3 [K05401]
TLR7 (137857020): toll-like receptor 7 [K05404]
ABCA5 (137841965): ATP-binding cassette, subfamily A (ABC1), member 5 [K05648]
ABCB9 (137841198): ABC-type oligopeptide transporter ABCB9 [K05656]
PLA2G15 (137861747): lysophospholipase III [K06129; EC 3.1.1.5]
CD63 (137845997): CD63 antigen [K06497]
LAMP1 (137854975): lysosomal-associated membrane protein 1/2 [K06528]
LAMP2 (137863825): lysosomal-associated membrane protein 1/2 [K06528]
CD164 (137854403): CD164 antigen [K06546]
IGF2R (137854036): insulin-like growth factor 2 receptor [K06564]
MTOR (137843499): serine/threonine-protein kinase mTOR [K07203; EC 2.7.11.1]
RPTOR (137841611): regulatory associated protein of mTOR [K07204]
RAB7A (137862326): Ras-related protein Rab-7A [K07897; EC 3.6.5.2]
ARL8A (137844191): ADP-ribosylation factor-like protein 8 [K07955]
137849713: ADP-ribosylation factor-like protein 8 [K07955]
ARL8B (137862738): ADP-ribosylation factor-like protein 8 [K07955]
SLC2A6 (137842499): MFS transporter, SP family, solute carrier family 2 (facilitated glucose transporter), member 6 [K08144]
GNPTAB (137846132): UDP-N-acetylglucosamine-lysosomal-enzyme [K08239; EC 2.7.8.17]
MLST8 (137865148): target of rapamycin complex subunit LST8 [K08266]
BLOC1S4 (137850848): biogenesis of lysosome-related organelles complex 1 subunit 4 [K08366]
STX17 (137850833): syntaxin 17 [K08491]
SNAP29 (137841482): synaptosomal-associated protein 29 [K08509]
VAMP8 (137845324): vesicle-associated membrane protein 8 [K08512]
VAMP7 (137863787): vesicle-associated membrane protein 7 [K08515]
CTSZ (137865217): cathepsin X [K08568; EC 3.4.18.1]
MITF (137862260): microphthalmia-associated transcription factor [K09455]
GNPTG (137865035): N-acetylglucosamine-1-phosphate transferase, gamma subunit [K10087]
HGSNAT (137856284): heparan-alpha-glucosaminide N-acetyltransferase [K10532; EC 2.3.1.78]
TELO2 (137864864): telomere length regulation protein [K11137]
AP2A2 (137857692): AP-2 complex subunit alpha [K11824]
AP2B1 (137842239): AP-2 complex subunit beta-1 [K11825]
AP2M1 (137861475): AP-2 complex subunit mu-1 [K11826]
AP2S1 (137848976): AP-2 complex subunit sigma-1 [K11827]
SLC17A5 (137854586): MFS transporter, ACS family, solute carrier family 17 (sodium-dependent inorganic phosphate cotransporter), member 5 [K12301]
ENTPD4 (137845239): ectonucleoside triphosphate diphosphohydrolase 4 [K12305; EC 3.6.1.6]
GLB1 (137850507): beta-galactosidase [K12309; EC 3.2.1.23]
CTBS (137859992): di-N-acetylchitobiase [K12310; EC 3.2.1.-]
GAA (137841782): lysosomal alpha-glucosidase [K12316; EC 3.2.1.20]
137865110: lysosomal alpha-glucosidase [K12316; EC 3.2.1.20]
SLC11A1 (137858844): natural resistance-associated macrophage protein 1 [K12347]
ASAH1 (137856259): acid ceramidase [K12348; EC 3.5.1.23]
SMPD1 (137852820): sphingomyelin phosphodiesterase [K12350; EC 3.1.4.12]
CLN6 (137862841): ceroid-lipofuscinosis neuronal protein 6 [K12359]
CLN8 (137854685): ceroid-lipofuscinosis neuronal protein 8 [K12360]
GM2A (137864039): ganglioside GM2 activator [K12383]
SCARB2 (137855157): lysosome membrane protein 2 [K12384]
CTNS (137842218): cystinosin [K12386]
LAPTM5 (137842981): lysosomal-associated transmembrane protein [K12387]
LAPTM4B (137851330): lysosomal-associated transmembrane protein [K12387]
LAPTM4A (137854809): lysosomal-associated transmembrane protein [K12387]
SORT1 (137843996): sortilin [K12388]
CLN5 (137853777): ceroid-lipofuscinosis neuronal protein 5 [K12390]
AP1G1 (137861802): AP-1 complex subunit gamma-1 [K12391]
AP1B1 (137841386): AP-1 complex subunit beta-1 [K12392]
AP1M1 (137845060): AP-1 complex subunit mu [K12393]
AP1M2 (137846459): AP-1 complex subunit mu [K12393]
AP1S2 (137857332): AP-1 complex subunit sigma 1/2 [K12394]
AP1S3 (137861265): AP-1 complex subunit sigma-3 [K12395]
AP3D1 (137845098): AP-3 complex subunit delta [K12396]
AP3B1 (137847748): AP-3 complex subunit beta [K12397]
AP3B2 (137862995): AP-3 complex subunit beta [K12397]
AP3S1 (137847625): AP-3 complex subunit sigma [K12399]
AP3S2 (137863165): AP-3 complex subunit sigma [K12399]
AP4E1 (137862910): AP-4 complex subunit epsilon-1 [K12400]
AP4B1 (137843938): AP-4 complex subunit beta-1 [K12401]
AP4S1 (137857654): AP-4 complex subunit sigma-1 [K12403]
GGA3 (137841583): ADP-ribosylation factor-binding protein GGA [K12404]
GGA1 (137847432): ADP-ribosylation factor-binding protein GGA [K12404]
GGA2 (137865054): ADP-ribosylation factor-binding protein GGA [K12404]
CTSA (137865238): cathepsin A (carboxypeptidase C) [K13289; EC 3.4.16.5]
NPC2 (137857110): Niemann-Pick C2 protein [K13443]
TPCN2 (137857705): two pore calcium channel protein 2 [K14077]
SLC36A4 (137849488): solute carrier family 36 (proton-coupled amino acid transporter) [K14209]
137864038: solute carrier family 36 (proton-coupled amino acid transporter) [K14209]
SLC15A4 (137865752): solute carrier family 15 (peptide/histidine transporter), member 3/4 [K14638]
SLC38A9 (137848013): solute carrier family 38 (sodium-coupled neutral amino acid transporter), member 9 [K14995]
SLC29A1 (137853776): solute carrier family 29 (equilibrative nucleoside transporter), member 1/2/3 [K15014]
SLC29A3 (137859463): solute carrier family 29 (equilibrative nucleoside transporter), member 1/2/3 [K15014]
137863671: Ras-related GTP-binding protein A/B [K16185]
RRAGC (137843172): Ras-related GTP-binding protein C/D [K16186]
RRAGD (137854494): Ras-related GTP-binding protein C/D [K16186]
BLOC1S2 (137859178): biogenesis of lysosome-related organelles complex 1 subunit 2 [K16750]
TPCN1 (137841166): two pore calcium channel protein 1 [K16896]
VPS26B (137843794): vacuolar protein sorting-associated protein 26A/B [K18466]
VPS26A (137859603): vacuolar protein sorting-associated protein 26A/B [K18466]
VPS29 (137841194): vacuolar protein sorting-associated protein 29 [K18467]
137841278: vacuolar protein sorting-associated protein 29 [K18467]
VPS35 (137861874): vacuolar protein sorting-associated protein 35 [K18468]
AP5Z1 (137865044): AP-5 complex subunit zeta-1 [K19025]
SPG11 (137862816): spatacsin [K19026]
ZFYVE26 (137857539): zinc finger FYVE domain-containing protein 26 [K19027]
LITAF (137865139): lipopolysaccharide-induced tumor necrosis factor-alpha factor [K19363]
VPS13A (137847622): vacuolar protein sorting-associated protein 13A/C [K19525]
VPS13C (137862792): vacuolar protein sorting-associated protein 13A/C [K19525]
SNAPIN (137845752): SNARE-associated protein Snapin [K20002]
OSBPL1A (137851080): oxysterol-binding protein-related protein 1/2 [K20174]
OSBPL2 (137865603): oxysterol-binding protein-related protein 1/2 [K20174]
VPS11 (137843636): vacuolar protein sorting-associated protein 11 [K20179]
VPS16 (137855364): vacuolar protein sorting-associated protein 16 [K20180]
VPS18 (137857420): vacuolar protein sorting-associated protein 18 [K20181]
VPS33A (137841338): vacuolar protein sorting-associated protein 33A [K20182]
VPS39 (137857462): Vam6/Vps39-like protein vacuolar protein sorting-associated protein 39 [K20183]
VPS41 (137852804): vacuolar protein sorting-associated protein 41 [K20184]
BLOC1S1 (137846001): biogenesis of lysosome-related organelles complex 1 subunit 1 [K20185]
BLOC1S6 (137863187): biogenesis of lysosome-related organelles complex 1 subunit 6 [K20188]
DTNBP1 (137852737): dysbindin [K20189]
LAMTOR1 (137857136): ragulator complex protein LAMTOR1 [K20397]
LAMTOR2 (137845467): ragulator complex protein LAMTOR2 [K20398]
LAMTOR4 (137848838): ragulator complex protein LAMTOR4 [K20399]
DEPTOR (137851432): DEP domain-containing mTOR-interacting protein [K20402]
137865620: DEP domain-containing mTOR-interacting protein [K20402]
TTI1 (137865395): TELO2-interacting protein 1 [K20403]
OSBPL7 (137844348): oxysterol-binding protein-related protein 3/6/7 [K20463]
OSBPL3 (137852457): oxysterol-binding protein-related protein 3/6/7 [K20463]
OSBPL6 (137858309): oxysterol-binding protein-related protein 3/6/7 [K20463]
OSBPL5 (137857244): oxysterol-binding protein-related protein 5 [K20464]
KXD1 (137844925): KxDL motif-containing protein 1 [K20818]
BORCS6 (137854498): BLOC-1 related complex subunit 6 [K20820]
BORCS7 (137859358): BLOC-1 related complex subunit 7 [K20821]
FIG4 (137854394): phosphatidylinositol 3,5-bisphosphate 5-phosphatase [K22913; EC 3.1.3.-]
PLEKHM1 (137844506): pleckstrin homology domain-containing family M member 1 [K23282]
OSTM1 (137854413): osteopetrosis-associated transmembrane protein 1 (chloride channel 7 beta subunit) [K23863]
DMXL1 (137847650): rabconnectin-3a [K24155]
DMXL2 (137863384): rabconnectin-3a [K24155]
ROGDI (137864746): protein rogdi [K24628]
WDR7 (137846752): rabconnectin-3b [K24738]
NCOA7 (137854281): nuclear receptor coactivator 7 [K25442]
GPR155 (137858260): lysosomal cholesterol signaling protein [K28455]

The pathway described above: Lysosome - Anas acuta (northern pintail)
KEGG pathway aacu04142
Class: Cellular Processes > Transport and catabolism

Lysosomes are membrane-delimited organelles in animal cells serving as the cell's main digestive compartment to which all sorts of macromolecules are delivered for degradation. They contain more than 40 hydrolases in an acidic environment (pH of about 5). After synthesis in the ER, lysosomal enzymes are decorated with mannose-6-phosphate residues, which are recognized by mannose-6-phosphate receptors in the trans-Golgi network. They are packaged into clathrin-coated vesicles and are transported to late endosomes. Substances for digestion are acquired by the lysosomes via a series of processes including endocytosis, phagocytosis, and autophagy.
